Organism: Thermocrinis minervae. Proteins placed by automatic annotation (unreviewed entries).

Sub-pathway: phenylpyruvate from prephenate
Step 1 of 1: prephenate dehydratase (EC 4.2.1.51); chorismate mutase (EC 5.4.99.5). Genes: SAMN05444391_1317 (A0A1M6T627)
  prephenate + H(+) = 3-phenylpyruvate + CO2 + H2O [RHEA:21648]
  chorismate = prephenate [RHEA:13897]

Pathway: L-phenylalanine biosynthesis (amino-acid biosynthesis) in Thermocrinis minervae.
